Caprolactam degradation - Allostella sp. ATCC 35155
KEGG pathway stel00930
Organism: Allostella sp. ATCC 35155 (Prokaryotes > Bacteria > Alphaproteobacteria > Allostella)
The steps and any description are KEGG's general ones. This genome's genes are matched to them by orthology.
Class: Metabolism > Xenobiotics biodegradation and metabolism

## Reactions
  Cyclohexanone => epsilon-Caprolactone. Cyclohexanone + Oxygen + NADPH + H+ <=> epsilon-Caprolactone + NADP+ + H2O (R02231, EC 1.14.13.22). Catalysed by cyclohexanone monooxygenase: STAQ_29420.
  epsilon-Caprolactone => 6-Hydroxyhexanoic acid. epsilon-Caprolactone + H2O <=> 6-Hydroxyhexanoic acid (R03751, EC 3.1.1.17). Catalysed by gluconolactonase: STAQ_45580, STAQ_01490, STAQ_20520, STAQ_21740, STAQ_28380.
  5-Carboxy-2-pentenoyl-CoA => (3S)-3-Hydroxyadipyl-CoA. 5-Carboxy-2-pentenoyl-CoA + H2O <=> (3S)-3-Hydroxyadipyl-CoA (R06942, EC 4.2.1.17). Catalysed by enoyl-CoA hydratase: STAQ_50570.
